Protein lipoylation via exogenous pathway in Pantoea vagans

Class: Protein modification. Proteins placed by automatic annotation (unreviewed entries).

Sub-pathway: protein N(6)-(lipoyl)lysine from lipoate
Step 1 of 2: lipoate--protein ligase (EC 6.3.1.20). Genes: lplA (LK04_09115, A0A0U3URL2)
  L-lysyl-[lipoyl-carrier protein] + (R)-lipoate + ATP = N(6)-[(R)-lipoyl]-L-lysyl-[lipoyl-carrier protein] + AMP + diphosphate + H(+) [RHEA:49288]
